Ligand: ADAM29
Organism: Equus caballus

Receptors in cell-cell communication lists:
ITGA4: listed by ConnectomeDB2025; inferred from the human pair; PMID 28913673